Organism: Actinomadura madurae. Proteins placed by automatic annotation (unreviewed entries).

Sub-pathway: 1,4-dihydroxy-2-naphthoate from chorismate
Step 2 of 7: 2-succinyl-5-enolpyruvyl-6-hydroxy-3-cyclohexene-1-carboxylic-acid synthase (EC 2.2.1.9). Genes: menD (SAMN04489713_106390, A0A1I5HQJ4)
  isochorismate + 2-oxoglutarate + H(+) = 5-enolpyruvoyl-6-hydroxy-2-succinyl-cyclohex-3-ene-1-carboxylate + CO2 [RHEA:25593]
Step 4 of 7: o-succinylbenzoate synthase (EC 4.2.1.113). Genes: menC (SAMN04489713_106389, A0A1I5HQF8)
  (1R,6R)-6-hydroxy-2-succinyl-cyclohexa-2,4-diene-1-carboxylate = 2-succinylbenzoate + H2O [RHEA:10196]
Step 6 of 7: 1,4-dihydroxy-2-naphthoyl-CoA synthase (EC 4.1.3.36). Genes: menB (SAMN04489713_106388, A0A1I5HQC1)
  2-succinylbenzoyl-CoA + H(+) = 1,4-dihydroxy-2-naphthoyl-CoA + H2O [RHEA:26562]

Not placed at a step:
Other members. Genes: SAMN04489713_102615 (A0A1I5AJF5)

Pathway: 1,4-dihydroxy-2-naphthoate biosynthesis (quinol/quinone metabolism) in Actinomadura madurae.
